# Riboflavin metabolism - Apilactobacillus apinorum
KEGG pathway aapn00740
Organism: Apilactobacillus apinorum (Prokaryotes > Bacteria > Bacilli > Apilactobacillus)
Projected from a reference pathway through KEGG orthologs, so not all of it need apply to this organism.
Class: Metabolism > Metabolism of cofactors and vitamins

Reactions
5-Amino-6-(5'-phospho-D-ribitylamino)uracil => 5-Amino-6-(1-D-ribitylamino)uracil. 5-Amino-6-(5'-phospho-D-ribitylamino)uracil + H2O <=> 5-Amino-6-(1-D-ribitylamino)uracil + Orthophosphate (R07280, EC 3.1.3.104). Catalysed by 5-amino-6-(5-phospho-D-ribitylamino)uracil phosphatase: AAPFHON13_06650.
Riboflavin => FMN. ATP + Riboflavin <=> ADP + FMN (R00549, EC 2.7.1.26). Catalysed by riboflavin kinase / FMN adenylyltransferase: AAPFHON13_08030.
FMN => FAD. ATP + FMN <=> Diphosphate + FAD (R00161, EC 2.7.7.2). Catalysed by riboflavin kinase / FMN adenylyltransferase: AAPFHON13_08030.
Dimethylallyl diphosphate => Dimethylallyl phosphate. Dimethylallyl diphosphate + H2O <=> Dimethylallyl phosphate + Orthophosphate (R12896, EC 3.6.1.-). Catalysed by ADP-ribose diphosphatase: AAPFHON13_09150.
Prenol => Dimethylallyl phosphate. Prenol + ATP <=> Dimethylallyl phosphate + ADP (R12897, EC 2.7.1.-). Catalysed by hydroxyethylthiazole kinase: AAPFHON13_00550.
